ANO7: predicted functional interactions
Reactome functional interaction network. Organism: Homo sapiens.

ANO7 has a predicted functional interaction (classifier score) with ANO3 (0.94), ANO4 (0.90), ANO9 (0.90).